Riboflavin biosynthesis in Hymenobacter swuensis DY53

Class: Cofactor biosynthesis. Proteins placed by automatic annotation (unreviewed entries).

Sub-pathway: 2-hydroxy-3-oxobutyl phosphate from D-ribulose 5-phosphate
Step 1 of 1: 3,4-dihydroxy-2-butanone-4-phosphate synthase (EC 4.1.99.12); GTP cyclohydrolase II (EC 3.5.4.25). Genes: ribBA (Hsw_1970, W8F764)
  D-ribulose 5-phosphate = (2S)-2-hydroxy-3-oxobutyl phosphate + formate + H(+) [RHEA:18457]
  GTP + 4 H2O = 2,5-diamino-6-hydroxy-4-(5-phosphoribosylamino)-pyrimidine + formate + 2 phosphate + 3 H(+) [RHEA:23704]

Sub-pathway: 5-amino-6-(D-ribitylamino)uracil from GTP
Step 2 of 4: diaminohydroxyphosphoribosylaminopyrimidine deaminase (EC 3.5.4.26); 5-amino-6-(5-phosphoribosylamino)uracil reductase (EC 1.1.1.193). Genes: Hsw_0075 (W8F1G9)
  2,5-diamino-6-hydroxy-4-(5-phosphoribosylamino)-pyrimidine + H2O + H(+) = 5-amino-6-(5-phospho-D-ribosylamino)uracil + NH4(+) [RHEA:21868]
  5-amino-6-(5-phospho-D-ribitylamino)uracil + NADP(+) = 5-amino-6-(5-phospho-D-ribosylamino)uracil + NADPH + H(+) [RHEA:17845]

Sub-pathway: riboflavin from 2-hydroxy-3-oxobutyl phosphate and 5-amino-6-(D-ribitylamino)uracil
Step 1 of 2: 6,7-dimethyl-8-ribityllumazine synthase (EC 2.5.1.78). Genes: ribH (Hsw_4256, W8FB35)
  (2S)-2-hydroxy-3-oxobutyl phosphate + 5-amino-6-(D-ribitylamino)uracil = 6,7-dimethyl-8-(1-D-ribityl)lumazine + phosphate + 2 H2O + H(+) [RHEA:26152]
